stearate biosynthesis IV in Candidatus Merdicola faecigallinarum
Subsystem of Merdicola_faecigallinarum_corn_gapFilled_adapted (ParkinsonLab/Chicken_microbiome), a genome-scale metabolic model of Candidatus Merdicola faecigallinarum. It holds 70 reactions and 5 genes.

1. Butanoate:CoA ligase (AMP-forming), EC 6.2.1.3
   ATP + CoA + Butyrate => PPi + H+ + AMP + Butyryl-CoA  (cytosol)

2. Palmitate:CoA ligase (AMP-forming), EC 6.2.1.3
   ATP + CoA + Palmitate => PPi + H+ + AMP + Palmitoyl-CoA  (cytosol)

3. FACOAL140(ISO), EC 6.2.1.3
   ATP + CoA + fa1 => PPi + AMP + fa1coa  (cytosol)

4. FACOAL150(anteiso), EC 6.2.1.3
   ATP + CoA + fa4 => PPi + AMP + fa4coa  (cytosol)

5. FACOAL150(ISO), EC 6.2.1.3
   ATP + CoA + fa3 => PPi + AMP + fa3coa  (cytosol)

6. FACOAL160(ISO), EC 6.2.1.3
   ATP + CoA + fa6 => PPi + AMP + fa6coa  (cytosol)

7. FACOAL170(anteiso), EC 6.2.1.3
   ATP + CoA + fa12 => PPi + AMP + fa12coa  (cytosol)

8. FACOAL170(ISO), EC 6.2.1.3
   ATP + CoA + fa11 => PPi + AMP + fa11coa  (cytosol)

9. (3R)-3-Hydroxybutanoyl-[acyl-carrier-protein] hydro-lyase, EC 4.2.1.59, 4.2.1.58, 4.2.1.60, 4.2.1.61
   (R)-3-Hydroxybutanoyl-[acyl-carrier protein] => H2O + But-2-enoyl-[acyl-carrier protein]  (cytosol)

10. 3-hydroxyacyl-[acyl-carrier-protein] dehydratase (n-C4:0), EC 4.2.1.59, 4.2.1.58, 4.2.1.60, 4.2.1.61
   (R)-3-Hydroxyacyl-[acyl-carrier protein] <=> H2O + But-2-enoyl-[acyl-carrier protein]  (cytosol)

11. (3R)-3-Hydroxybutanoyl-[acyl-carrier-protein] hydro-lyase, EC 2.3.1.85, 2.3.1.86
   D-3-Hydroxyhexanoyl-[acp] <=> H2O + (2E)-Hexenoyl-[acp]  (cytosol)
   Genes: k141_206_7542_5905 or k141_244_18416_17664

12. (3R)-3-Hydroxypalmitoyl-[acyl-carrier-protein] hydro-lyase, EC 2.3.1.85, 2.3.1.86
   R-3-hydroxypalmitoyl-acyl-carrierprotein- <=> H2O + (2E)-Hexadecenoyl-[acp]  (cytosol)
   Genes: k141_206_7542_5905 or k141_244_18416_17664

13. (3R)-3-Hydroxybutanoyl-[acyl-carrier-protein] hydro-lyase, EC 2.3.1.85, 2.3.1.86
   (R)-3-Hydroxydecanoyl-[acyl-carrier protein] <=> H2O + (2E)-Decenoyl-[acp]  (cytosol)
   Genes: k141_206_7542_5905 or k141_244_18416_17664

14. (3R)-3-Hydroxybutanoyl-[acyl-carrier-protein] hydro-lyase, EC 2.3.1.85, 2.3.1.86
   (R)-3-Hydroxyoctanoyl-[acyl-carrier protein] => H2O + (2E)-Octenoyl-[acp]  (cytosol)
   Genes: k141_206_7542_5905 or k141_244_18416_17664

15. (3R)-3-Hydroxypalmitoyl-[acyl-carrier-protein] hydro-lyase, EC 2.3.1.85, 2.3.1.86
   HMA <=> H2O + (2E)-Tetradecenoyl-[acp]  (cytosol)
   Genes: k141_206_7542_5905 or k141_244_18416_17664

16. Octanoyl-[acyl-carrier protein]:malonyl-[acyl-carrier-protein] C-acyltransferase (decarboxylating), EC 2.3.1.179, 2.3.1.41
   H+ + Octanoyl-ACP + Malonyl-acyl-carrierprotein- => CO2 + 3-oxodecanoyl-acp + ACP  (cytosol)
   Genes: k141_206_7542_5905 or k141_244_18416_17664 or k141_244_17632_16409 or k141_244_20304_19378

17. Tetradecanoyl-[acyl-carrier protein]:malonyl-[acyl-carrier-protein] C-acyltransferase (decarboxylating), EC 2.3.1.179, 2.3.1.41
   H+ + Myristoyl-ACP + Malonyl-acyl-carrierprotein- => CO2 + 3-oxohexadecanoyl-acp + ACP  (cytosol)
   Genes: k141_206_7542_5905 or k141_244_18416_17664 or k141_244_17632_16409 or k141_244_20304_19378

18. dodecanoyl-[acyl-carrier-protein]:malonyl-[acyl-carrier-protein] C-acyltransferase (decarboxylating), EC 2.3.1.179, 2.3.1.41
   H+ + Dodecanoyl-ACP + Malonyl-acyl-carrierprotein- => CO2 + 3-oxotetradecanoyl-acp + ACP  (cytosol)
   Genes: k141_206_7542_5905 or k141_244_18416_17664 or k141_244_17632_16409 or k141_244_20304_19378

19. butyryl-[acyl-carrier protein]:malonyl-[acyl-carrier-protein] C-acyltransferase (decarboxylating), EC 2.3.1.179, 2.3.1.41
   H+ + Butyryl-ACP + Malonyl-acyl-carrierprotein- => CO2 + 3-Oxohexanoyl-[acp] + ACP  (cytosol)
   Genes: k141_206_7542_5905 or k141_244_18416_17664 or k141_244_17632_16409 or k141_244_20304_19378

20. Decanoyl-[acyl-carrier protein]:malonyl-[acyl-carrier-protein] C-acyltransferase (decarboxylating), EC 2.3.1.179, 2.3.1.41
   H+ + Decanoyl-ACP + Malonyl-acyl-carrierprotein- => CO2 + 3-oxododecanoyl-acp + ACP  (cytosol)
   Genes: k141_206_7542_5905 or k141_244_18416_17664 or k141_244_17632_16409 or k141_244_20304_19378

21. hexanoyl-[acyl-carrier protein]:malonyl-[acyl-carrier-protein] C-acyltransferase (decarboxylating), EC 2.3.1.179, 2.3.1.41
   H+ + Hexanoyl-ACP + Malonyl-acyl-carrierprotein- => CO2 + 3-oxooctanoyl-acp + ACP  (cytosol)
   Genes: k141_206_7542_5905 or k141_244_18416_17664 or k141_244_17632_16409 or k141_244_20304_19378

22. Dodecanoyl-[acyl-carrier-protein] hydrolase, EC 3.1.2.21
   H2O + Dodecanoyl-ACP => H+ + ACP + ddca  (cytosol)
   Genes: k141_238_10986_13187

23. acyl-coenzyme A ligase, EC 6.2.1.3
   ATP + CoA + ddca => PPi + H+ + AMP + Lauroyl-CoA  (cytosol)

24. (3R)-3-Hydroxypalmitoyl-[acyl-carrier protein] hydro-lyase, EC 4.2.1.59, 4.2.1.58, 4.2.1.60, 4.2.1.61
   R-3-hydroxypalmitoyl-acyl-carrierprotein- <=> H2O + 2-Hexadecenoyl-[acyl-carrier protein]  (cytosol)

25. 3-hydroxyacyl-[acyl-carrier-protein] dehydratase (n-C12:1), EC 4.2.1.59, 4.2.1.58, 4.2.1.60, 4.2.1.61
   (R)-3-hydroxy-cis-dodec-5-enoyl-[acyl-carrier protein] => H2O + trans-3-cis-5-dodecenoyl-[acyl-carrier protein]  (cytosol)

26. 3-hydroxyacyl-[acyl-carrier-protein] dehydratase (n-C14:1), EC 4.2.1.59, 4.2.1.58, 4.2.1.60, 4.2.1.61
   (R)-3-hydroxy-cis-myristol-7-eoyl-[acyl-carrier protein] => H2O + trans-3-cis-7-myristoleoyl-[acyl-carrier protein]  (cytosol)

27. 3-hydroxyacyl-[acyl-carrier-protein] dehydratase (n-C16:1), EC 4.2.1.59, 4.2.1.58, 4.2.1.60, 4.2.1.61
   (R)-3-hydroxy-cis-palm-9-eoyl-[acyl-carrier protein] => H2O + trans-3-cis-9-palmitoleoyl-[acyl-carrier protein]  (cytosol)

28. 3-hydroxyacyl-[acyl-carrier-protein] dehydratase (n-C18:0), EC 4.2.1.59, 4.2.1.58, 4.2.1.60, 4.2.1.61
   R-3-Hydroxyoctadecanoyl-acyl-carrierprotein- => H2O + trans-octadec-2-enoyl-[acyl-carrier protein]  (cytosol)

29. 3-hydroxyacyl-[acyl-carrier-protein] dehydratase (n-C18:1), EC 4.2.1.59, 4.2.1.58, 4.2.1.60, 4.2.1.61
   (R)-3-hydroxy-cis-vacc-11-enoyl-[acyl-carrier protein] => H2O + trans-3-cis-11-vacceoyl-[acyl-carrier protein]  (cytosol)

30. 3-oxoacyl-[acyl-carrier-protein] synthase (n-C12:1), EC 2.3.1.179, 2.3.1.41
   H+ + Malonyl-acyl-carrierprotein- + cis-dec-3-enoyl-[acyl-carrier protein] => CO2 + ACP + 3-oxo-cis-dodec-5-enoyl-[acyl-carrier protein]  (cytosol)
   Genes: k141_244_17632_16409

31. 3-oxoacyl-[acyl-carrier-protein] synthase (n-C14:1), EC 2.3.1.179, 2.3.1.41
   H+ + Malonyl-acyl-carrierprotein- + cis-dodec-5-enoyl-[acyl-carrier protein] => CO2 + ACP + 3-oxo-cis-myristol-7-eoyl-[acyl-carrier protein]  (cytosol)
   Genes: k141_244_17632_16409

32. 3-oxoacyl-[acyl-carrier-protein] synthase (n-C16:1), EC 2.3.1.179, 2.3.1.41
   H+ + Malonyl-acyl-carrierprotein- + Tetradecenoyl-ACP => CO2 + ACP + 3-oxo-cis-palm-9-eoyl-[acyl-carrier protein]  (cytosol)
   Genes: k141_244_17632_16409

33. 3-oxoacyl-[acyl-carrier-protein] synthase (n-C18:0), EC 2.3.1.179, 2.3.1.41
   H+ + Malonyl-acyl-carrierprotein- + Palmitoyl-ACP => CO2 + ACP + 3-Oxooctadecanoyl-[acyl-carrier protein]  (cytosol)
   Genes: k141_244_17632_16409

34. 3-oxoacyl-[acyl-carrier-protein] synthase (n-C18:1), EC 2.3.1.179, 2.3.1.41
   H+ + Malonyl-acyl-carrierprotein- + Hexadecenoyl-ACP => CO2 + ACP + 3-oxo-cis-vacc-11-enoyl-[acyl-carrier protein]  (cytosol)
   Genes: k141_244_17632_16409

35. fatty-acyl-ACP hydrolase, EC 3.1.2.14
   H2O + Decanoyl-ACP => H+ + ACP + Decanoate  (cytosol)

36. fatty-acid--CoA ligase (decanoate), peroxisomal, EC 6.2.1.3
   ATP + CoA + Decanoate => PPi + H+ + AMP + Decanoyl-CoA  (cytosol)

37. fatty-acyl-ACP hydrolase, EC 3.1.2.14
   H2O + Myristoyl-ACP => H+ + ACP + Myristic acid  (cytosol)

38. acyl-coenzyme A ligase, EC 6.2.1.3
   ATP + CoA + Myristic acid => PPi + H+ + AMP + Myristoyl-CoA  (cytosol)

39. fatty-acyl-ACP hydrolase, EC 3.1.2.14
   H2O + Octanoyl-ACP => H+ + ACP + octanoate  (cytosol)

40. octanoyl-CoA ligase, EC 6.2.1.3
   ATP + CoA + octanoate => PPi + H+ + AMP + Octanoyl-CoA  (cytosol)

41. fatty-acid-CoA ligase (decanoate transport via vectoral Co-A coupling), EC 6.2.1.3
   ATP [cytosol] + CoA [cytosol] + H+ [extracellular space] + Decanoate [extracellular space] => PPi [cytosol] + 2 H+ [cytosol] + AMP [cytosol] + Decanoyl-CoA [cytosol]

42. fatty-acid-CoA ligase (dodecanoate transport via vectoral Co-A coupling), EC 6.2.1.3
   ATP [cytosol] + CoA [cytosol] + H+ [extracellular space] + ddca [extracellular space] => PPi [cytosol] + 2 H+ [cytosol] + AMP [cytosol] + Lauroyl-CoA [cytosol]

43. fatty-acid-CoA ligase (tetradecanoate transport via vectoral Co-A coupling), EC 6.2.1.3
   ATP [cytosol] + CoA [cytosol] + H+ [extracellular space] + Myristic acid [extracellular space] => PPi [cytosol] + 2 H+ [cytosol] + AMP [cytosol] + Myristoyl-CoA [cytosol]

44. fatty-acid-CoA ligase (tetradecenoate transport via vectoral Co-A coupling), EC 6.2.1.3
   ATP [cytosol] + CoA [cytosol] + H+ [extracellular space] + tetradecenoate [extracellular space] => PPi [cytosol] + H+ [cytosol] + AMP [cytosol] + Tetradecenoyl-CoA [cytosol]

45. fatty-acid-CoA ligase (hexadecanoate transport via vectoral Co-A coupling), EC 6.2.1.3
   ATP [cytosol] + CoA [cytosol] + H+ [extracellular space] + Palmitate [extracellular space] => PPi [cytosol] + 2 H+ [cytosol] + AMP [cytosol] + Palmitoyl-CoA [cytosol]

46. fatty-acid-CoA ligase (hexadecenoate transport via vectoral Co-A coupling), EC 6.2.1.3
   ATP [cytosol] + CoA [cytosol] + H+ [extracellular space] + hexadecenoate [extracellular space] => PPi [cytosol] + H+ [cytosol] + AMP [cytosol] + Hexadecenoyl-CoA [cytosol]

47. fatty-acid-CoA ligase (octadecanoate transport via vectoral Co-A coupling), EC 6.2.1.3
   ATP [cytosol] + CoA [cytosol] + H+ [extracellular space] + ocdca [extracellular space] => PPi [cytosol] + 2 H+ [cytosol] + AMP [cytosol] + strcoa [cytosol]

48. fatty-acid-CoA ligase (octadecenoate transport via vectoral Co-A coupling), EC 6.2.1.3
   ATP [cytosol] + CoA [cytosol] + H+ [extracellular space] + octadecenoate [extracellular space] => PPi [cytosol] + H+ [cytosol] + AMP [cytosol] + Octadecenoyl-CoA [cytosol]

49. fatty-acid-CoA ligase (hexanoate transport via vectoral Co-A coupling), EC 6.2.1.3
   ATP [cytosol] + CoA [cytosol] + H+ [extracellular space] + Hexanoate [extracellular space] => PPi [cytosol] + 2 H+ [cytosol] + AMP [cytosol] + Hexanoyl-CoA [cytosol]

50. fatty-acid-CoA ligase (octanoate transport via vectoral Co-A coupling), EC 6.2.1.3
   ATP [cytosol] + CoA [cytosol] + H+ [extracellular space] + octanoate [extracellular space] => PPi [cytosol] + 2 H+ [cytosol] + AMP [cytosol] + Octanoyl-CoA [cytosol]

51. fatty-acid--CoA ligase (octadecynoate), EC 6.2.1.3
   ATP + CoA + octadecynoate => PPi + AMP + Octadecynoyl-CoA  (cytosol)

52. fatty-acyl-ACP hydrolase, EC 3.1.2.14
   H2O + Octadecanoyl-ACP => H+ + ACP + ocdca  (cytosol)

53. acyl-coenzyme A ligase, EC 6.2.1.3
   ATP + CoA + ocdca => PPi + H+ + AMP + strcoa  (cytosol)

54. fatty-acid--CoA ligase (Iso-C16:1), EC 6.2.1.3
   ATP + CoA + Fatty acid (Iso-C16:1) <=> PPi + H+ + AMP + Iso-C16:1 CoA  (cytosol)

55. fatty-acid--CoA ligase (anteiso-C17:1), EC 6.2.1.3
   ATP + CoA + Fatty acid (Anteiso-C17:1) <=> PPi + H+ + AMP + Anteiso-C17:1 CoA  (cytosol)

56. fatty-acid--CoA ligase (Iso-C17:1), EC 6.2.1.3
   ATP + CoA + Fatty acid (Iso-C17:1) <=> PPi + H+ + AMP + Iso-C17:1 CoA  (cytosol)

57. fatty-acid--CoA ligase (Iso-C14:0), EC 6.2.1.3
   ATP + CoA + fa1 => PPi + AMP + Iso-C14:0 CoA  (cytosol)

58. fatty-acid--CoA ligase (anteiso-C15:0), EC 6.2.1.3
   ATP + CoA + fa4 => PPi + AMP + Anteiso-C15:0 CoA  (cytosol)

59. fatty-acid--CoA ligase (Iso-C15:0), EC 6.2.1.3
   ATP + CoA + fa3 => PPi + AMP + Iso-C15:0 CoA  (cytosol)

60. fatty-acid--CoA ligase (Iso-C16:0), EC 6.2.1.3
   ATP + CoA + fa6 => PPi + AMP + Iso-C16:0 CoA  (cytosol)

61. fatty-acid--CoA ligase (Iso-C17:0), EC 6.2.1.3
   ATP + CoA + fa11 => PPi + AMP + Iso-C17:0 CoA  (cytosol)

62. acyl coa transferase (c18:1(c9)), EC 6.2.1.3
   ATP + CoA + Oleate => PPi + H+ + AMP + cis-octadec-9-enoyl-coa  (cytosol)

63. b-ketoacyl synthetase (Iso-C14:0), EC 2.3.1.179, 2.3.1.41
   12 H+ + 8 NADPH + 4 Malonyl-acyl-carrierprotein- + Iso-C6:0 ACP => 4 H2O + 8 NADP + 4 CO2 + 4 ACP + Iso-C14:0 ACP  (cytosol)
   Genes: k141_244_17632_16409

64. b-ketoacyl synthetase (Iso-C15:0), EC 2.3.1.179, 2.3.1.41
   12 H+ + 8 NADPH + 4 Malonyl-acyl-carrierprotein- + Iso-C7:0 ACP => 4 H2O + 8 NADP + 4 CO2 + 4 ACP + iso-C15:0 ACP  (cytosol)
   Genes: k141_244_17632_16409

65. b-ketoacyl synthetase (C15:0), EC 2.3.1.179, 2.3.1.41
   15 H+ + 10 NADPH + 5 Malonyl-acyl-carrierprotein- + Fatty Acid (n-C5:0 ACP) => 5 H2O + 10 NADP + 5 CO2 + 5 ACP + pentadecanoyl-ACP (n-C15:0ACP)  (cytosol)
   Genes: k141_244_17632_16409

66. b-ketoacyl synthetase (Iso-C16:0), EC 2.3.1.179, 2.3.1.41
   15 H+ + 10 NADPH + 5 Malonyl-acyl-carrierprotein- + Iso-C6:0 ACP => 5 H2O + 10 NADP + 5 CO2 + 5 ACP + Iso-C16:0 ACP  (cytosol)
   Genes: k141_244_17632_16409

67. b-ketoacyl synthetase (C17:0), EC 2.3.1.179, 2.3.1.41
   18 H+ + 12 NADPH + 6 Malonyl-acyl-carrierprotein- + Fatty Acid (n-C5:0 ACP) => 6 H2O + 12 NADP + 6 CO2 + 6 ACP + heptadecanoyl-ACP (n-C17:0ACP)  (cytosol)
   Genes: k141_244_17632_16409

68. MALONYL-ACPDECARBOX-RXN, EC 2.3.1.179, 2.3.1.41
   H+ + Malonyl-acyl-carrierprotein- => CO2 + Acetyl-ACP  (cytosol)
   Genes: k141_244_17632_16409

69. Acyl-[acyl-carrier-protein]:malonyl-[acyl-carrier-protein] C-acyltransferase (decarboxylating), EC 2.3.1.179, 2.3.1.41
   H+ + Malonyl-acyl-carrierprotein- + Acetyl-ACP => CO2 + Acetoacetyl-ACP + ACP  (cytosol)
   Genes: k141_206_7542_5905 or k141_244_18416_17664 or k141_244_17632_16409 or k141_244_20304_19378

70. RXN-9548, EC 3.1.2.14
   H2O + Stearoyl-[acyl-carrier protein] => H+ + ACP + ocdca  (cytosol)